AGORA2 Prevotella oulorum ATCC 43324: Citric acid cycle
Organism: Prevotella oulorum ATCC 43324
10 reactions and 11 genes.
Reactions are grouped by the subsystem they have in other AGORA2 strains.

1. 2-oxoglutarate synthase (rev) (OOR2r), EC 1.2.7.3
   CO2 + Reduced ferredoxin + Succinyl-CoA ⇌ 2-Oxoglutarate + CoA + Oxidized ferredoxin + H+  (cytoplasm)
   Genes: B5D19_RS12345 or B5D19_RS12010 or B5D19_RS12355 or B5D19_RS12350 or B5D19_RS12005 or B5D19_RS12340
   MetaNetX MNXR84838

2. succinate dehyrdogenase (SUCD4), EC 1.3.99.1
   FADH2 + Ubiquinone-8 ⇌ FAD + Ubiquinol-8  (cytoplasm)
   Genes: B5D19_RS02580 and B5D19_RS02575
   MetaNetX MNXR84240

3. fumarate reductase (FRD2), EC 1.3.99.1
   Fumarate + Menaquinol 8 → Menaquinone 8 + Succinate  (cytoplasm)
   Genes: B5D19_RS02575 or (B5D19_RS02575 and B5D19_RS02580)
   MetaNetX MNXR26704

4. succinate dehydrogenase (SUCD1), EC 1.3.5.2
   FAD + Succinate ⇌ FADH2 + Fumarate  (cytoplasm)
   Genes: B5D19_RS02580 and B5D19_RS02575 and unknown gene
   MetaNetX MNXR82874

5. fumarate reductase (FRD3), EC 1.3.99.1
   2-Demethylmenaquinol 8 + Fumarate → 2-Demethylmenaquinone 8 + Succinate  (cytoplasm)
   Genes: B5D19_RS02575 or (B5D19_RS02580 and B5D19_RS02575)
   MetaNetX MNXR69006

6. succinate dehydrogenase (irreversible) (SUCDi), EC 1.3.5.2
   Ubiquinone-8 + Succinate → Fumarate + Ubiquinol-8  (cytoplasm)
   Genes: B5D19_RS02575 or (B5D19_RS02580 and B5D19_RS02575)
   MetaNetX MNXR69008

7. fumarate reductase (FRD7), EC 1.3.99.1
   Fumarate + Ubiquinol-8 → Ubiquinone-8 + Succinate  (cytoplasm)

8. Fumarase (FUM), EC 4.2.1.2
   Fumarate + H2O ⇌ L-malate  (cytoplasm)
   Genes: B5D19_RS08115
   Rhea 12463; KEGG R01082; MetaNetX MNXR99705

9. Malate Dehydrogenase (MDH), EC 1.1.1.299, 1.1.1.37
   L-malate + NAD+ ⇌ H+ + NADH + Oxaloacetate  (cytoplasm)
   Genes: B5D19_RS11270
   Rhea 21435; KEGG R00342; MetaNetX MNXR101439

10. phosphoenolpyruvate carboxykinase (PPCKr), EC 4.1.1.49
   ATP + Oxaloacetate ⇌ ADP + CO2 + Phosphoenolpyruvate  (cytoplasm)
   Genes: B5D19_RS01665
   MetaNetX MNXR4383

Genes: B5D19_RS02575, B5D19_RS02580, B5D19_RS08115, B5D19_RS11270, B5D19_RS12345, B5D19_RS12010, B5D19_RS12355, B5D19_RS12350, B5D19_RS12005, B5D19_RS12340, B5D19_RS01665